# Protein biosynthesis > ribosome biogenesis > small ribosomal subunit (SSU) > SSU processome > pre-40S ribosomal subunit nuclear assembly > assembly factor (UTP2/NOP14)

Organism: Anthoceros agrestis
Source: MapMan bin assignment (PLAZA 5.0)

Genes assigned to this bin (2):
- AagrBONN_evm.TU.Sc2ySwM_362.1117
- AagrBONN_evm.TU.Sc2ySwM_228.4292

Identifier: 17.1.3.2.1.6
Parent bin: Protein biosynthesis > ribosome biogenesis > small ribosomal subunit (SSU) > SSU processome > pre-40S ribosomal subunit nuclear assembly
